Fructose and mannose metabolism in Macrococcoides goetzii
Subsystem of 1891097.9 (emmamglass/ProbioticsAndWomensHealth), a genome-scale metabolic model of Macrococcoides goetzii. It holds 10 reactions and 19 genes.
The model file names no subsystems; reactions are grouped by the subsystem or pathway that their identifiers have in BiGG, VMH, KEGG or MetaCyc, so a group may be only a fragment of its pathway.
Identifiers like sscu:CEP64_00675 are KEGG genes, often of other species, which seem to stand in for this genome's matching genes.

1. Protein-N(pai)-phosphohistidine:sugar N(pai)-phosphotransferase (rxn15351_c), EC 2.7.1.69
   beta-D-Mannose + Protein N-pros-phosphohistidine <-> D-mannose-6-phosphate + Protein histidine  (cytosol)
   Genes: sscu:CEP64_00675 or ssq:SSUD9_0469 or lzh:D1B17_12095 or lalw:BTM29_03550 or ssif:AL483_10805 or slz:B5P37_05480

2. Protein-N(pai)-phosphohistidine:sugar N(pai)-phosphotransferase (rxn06348_c), EC 2.7.1.69
   D-Fructose + Protein N-pros-phosphohistidine <-> D-fructose-1-phosphate + Protein histidine  (cytosol)
   Genes: macr:BHM04_07305

3. Fructose-1-Phosphate Kinase (rxn30019_c), EC 2.7.1.56
   ATP + D-fructose-1-phosphate <-> D-fructose-1,6-bisphosphate + ADP + H+  (cytosol)
   Genes: macr:BHM04_07310

4. D-Fructose 1-phosphate D-glyceraldehyde-3-phosphate-lyase (rxn38459_c), EC 4.1.2.13
   D-fructose-1-phosphate <-> Glycerone-phosphate + D-Glyceraldehyde  (cytosol)
   Genes: macr:BHM04_12035

5. Protein-N(pai)-phosphohistidine:sugar N(pai)-phosphotransferase (rxn06224_c), EC 2.7.1.69
   D-Mannitol + Protein N-pros-phosphohistidine <-> 1-O-phosphonato-D-mannitol + Protein histidine  (cytosol)
   Genes: dat:HRM2_08670

6. Mannose-1-Phosphate Guanylyltransferase (rxn33633_c), EC 2.7.7.13
   D-Mannose1-phosphate + GTP -> GDP-mannose + PPi  (cytosol)
   Genes: ful:C4N20_04100 or car:cauri_0659

7. D-Allose-6-Phosphate Aldose-Ketose-Isomerase (rxn08113_c), EC 5.3.1.-
   D-Allose 6-phosphate <-> Allulose 6-phosphate  (cytosol)
   Genes: macr:BHM04_12090 or pcay:FRD00_24375 or tmt:Tmath_0186

8. beta-D-Fructan fructohydrolase (rxn15088_c), EC 3.2.1.80
   Levan + H2O <-> D-Fructose  (cytosol)
   Genes: marf:CJ739_2575

9. ATP:D-fructose 6-phosphotransferase (rxn32658_c), EC 2.7.1.1, 2.7.1.4
   D-Fructose + ATP <-> 6-O-phosphonato-beta-D-fructofuranose + ADP + H+  (cytosol)
   Genes: ser:SERP1494 or macr:BHM04_00025

10. D-Glucitol:NAD+ 2-oxidoreductase (rxn00634_c), EC 1.1.1.124, 1.1.1.138, 1.1.1.14
   Sorbitol + NAD <-> NADH + H+ + D-Fructose  (cytosol)
   Genes: grc:GI584_05290